MapMan bin: Protein modification > targeting peptide maturation
Species: Fragaria vesca
Database: MapMan bin assignment (PLAZA 5.0)
Identifier: 18.11
Parent bin: Protein modification
Child terms with annotated genes: Protein modification > targeting peptide maturation > endomembrane system (22); Protein modification > targeting peptide maturation > mitochondrion (12); Protein modification > targeting peptide maturation > plastid (11)

Protein modification > targeting peptide maturation > endomembrane system (22):
- FvH4_1g03470
- FvH4_1g04670
- FvH4_1g29640
- FvH4_1g30060
- FvH4_2g08820
- FvH4_2g36110
- FvH4_2g40940
- FvH4_3g04510
- FvH4_3g13520
- FvH4_4g11160
- FvH4_4g11392
- FvH4_4g11900
- FvH4_4g23930
- FvH4_5g02620
- FvH4_5g13800
- FvH4_6g05520
- FvH4_6g30010
- FvH4_7g14350
- FvH4_7g24030
- FvH4_7g29650
- FvH4_7g29750
- FvH4_7g29810

Protein modification > targeting peptide maturation > mitochondrion (12):
FvH4_6g47100, FvH4_3g05970, FvH4_1g06540, FvH4_6g28771, FvH4_1g06970, FvH4_2g06380, FvH4_6g11550, FvH4_2g09970, FvH4_6g32600, FvH4_6g07800, FvH4_3g17310, FvH4_7g27930

Protein modification > targeting peptide maturation > plastid (11):
FvH4_2g27640, FvH4_2g40680, FvH4_7g24220, FvH4_4g05180, FvH4_6g43160, FvH4_7g03800, FvH4_6g23140, FvH4_3g06310, FvH4_1g30291, FvH4_1g04510, FvH4_1g28520
